3,8-divinyl-chlorophyllide a biosynthesis I (aerobic, light-dependent)

Organism: Solanum pennellii
Source: SpennelliiCyc enzyme list, placed on PMN pathways by enzyme name (computationally predicted pathway/genome database)

Reactions in order:
1. uroporphyrinogen-III + 4 H+ => coproporphyrinogen III + 4 CO2 (EC 4.1.1.37; UROGENDECARBOX-RXN)
   enzyme: uroporphyrinogen decarboxylase, encoded by Sopen10g003130, Sopen06g014940
2. coproporphyrinogen III + dioxygen + 2 H+ => protoporphyrinogen IX + 2 CO2 + 2 H2O (EC 1.3.3.3; RXN0-1461)
   enzyme: coproporphyrinogen III oxidase, encoded by Sopen10g001130
3. protoporphyrinogen IX + 3 dioxygen => protoporphyrin IX + 3 hydrogen peroxide (EC 1.3.3.4; PROTOPORGENOXI-RXN)
   enzyme: protoporphyrinogen oxidase, encoded by Sopen03g001080, Sopen01g030600
4. ATP + protoporphyrin IX + Mg2+ + H2O => 3 H+ + Mg-protoporphyrin + phosphate + ADP (EC 6.6.1.1; RXN1F-20)
   enzyme: magnesium chelatase, encoded by Sopen10g004510, Sopen04g007560, Sopen04g007830
5. S-adenosyl-L-methionine + Mg-protoporphyrin => S-adenosyl-L-homocysteine + magnesium-protoporphyrin IX 13-monomethyl ester (EC 2.1.1.11; RXN-MG-PROTOPORPHYRIN-METHYLESTER-SYN)
   enzyme: S-adenosyl-L-methionine:Mg-protoporphyrin IX methyltransferase, encoded by Sopen03g037150
6. magnesium-protoporphyrin IX 13-monomethyl ester + dioxygen + NADPH + H+ => 131-hydroxy-magnesium-protoporphyrin IX 13-monomethyl ester + NADP+ + H2O (EC 1.14.13.81; RXN-5282)
   enzyme: magnesium-protoporphyrin-IX 13-monomethyl ester,NADPH:oxygen monooxygenase, encoded by Sopen10g028720, Sopen06g002640
7. 131-hydroxy-magnesium-protoporphyrin IX 13-monomethyl ester + NADPH + H+ + dioxygen => 131-oxo-magnesium-protoporphyrin IX 13-monomethyl ester + NADP+ + 2 H2O (EC 1.14.13.81; RXN-5283)
   enzyme: 131-hydroxy-magnesium-protoporphyrin IX 13-monomethyl ester 13-dehydrogenase, encoded by Sopen10g028720, Sopen06g002640
8. 131-oxo-magnesium-protoporphyrin IX 13-monomethyl ester + dioxygen + NADPH => 3,8-divinyl protochlorophyllide a + NADP+ + 2 H2O (EC 1.14.13.81; RXN-5284)
   enzyme: 131-oxo-magnesium-protoporphyrin IX 13-monomethyl ester dehydrogenase, encoded by Sopen10g028720, Sopen06g002640
9. 3,8-divinyl protochlorophyllide a + NADPH + H+ + hν => NADP+ + 3,8-divinyl chlorophyllide a (EC 1.3.1.33; RXN-5285)
   no enzyme is linked to this step in the database

Genes (11): Sopen10g003130, Sopen06g014940, Sopen10g001130, Sopen03g001080, Sopen01g030600, Sopen10g004510, Sopen04g007560, Sopen04g007830, Sopen03g037150, Sopen10g028720, Sopen06g002640

Identifier: CHLOROPHYLL-SYN
Synonyms: light-dependent aerobic 3,8-divinyl-chlorophyllide a biosynthesis I; light-dependent aerobic chlorophyllide a biosynthesis I
Pathway class: Chlorophyllide a Biosynthesis
Linked pathways: chlorophyllide a -> chlorophyll a biosynthesis I; uroporphyrinogen-III -> tetrapyrrole biosynthesis I (from glutamate)
Evidence in the reference record: computational, experimental
References: PMID 1392602, 7889936, 20127142, 8616232

Summary (from the reference record of this pathway):
General Information: Chlorophyll is a green photosynthetic pigment found in photosynthetic plants, algae, and bacteria. Its name is derived from ancient Greek: chloros = green and phyllon = leaf. Chlorophyll absorbs mostly in the blue and, to a lesser extent, red portions of the electromagnetic spectrum, hence its intense green color. There are several variants of chlorophyll (for example, see chlorophyll cycle for the biosynthesis of chlorophyll b and bacteriochlorophyll a biosynthesis for the biosynthesis of bacteriochlorophyll a). T This pathway describes the formation of chlorophyllide a, an important intermediate in the biosynthesis of all chlorophylls. About This Pathway The biosynthetic pathway of chlorophylls begins with the condensation of eight molecules of 5-aminolevulinate (ALA, originating from L-glutamate) to uroporphyrinogen-III, the first cyclic tetrapyrrole (see tetrapyrrole biosynthesis I (from glutamate)). This compound is then sequentially converted to protoporphyrin IX, which is the branch-point intermediate to hemes and chlorophylls. The incorporation of Mg2+ into protoporphyrin IX occurs at the next step, resulting in the formation of Mg-protoporphyrin (MgP). A methyl transferase subsequently converts MgP into magnesium-protoporphyrin IX 13-monomethyl ester (MgPMME), which is the substrate for a cyclase reaction, involving molecular oxygen. The cyclase forms 3,8-divinyl protochlorophyllide a, an intermediate that contains a fifth ring (ring E), characteristic of all chlorophylls. Finally, a combined action by 3,8-divinyl protochlorophyllide a 8-vinyl-reductase (NADPH) and protochlorophyllide oxidoreductase results in the light-dependent formation of chlorophyllide a. This biosynthetic pathway, which occurs in all aerobic photosynthetic organisms, has been described through genetic analysis of bacterial mutants and in vitro reconstitution of individual reactions [PMID 9442890, 12242396, 14617630].
